FMN biosynthesis in Desulfocurvibacter africanus subsp. africanus str. Walvis Bay

Class: Cofactor biosynthesis. Proteins placed by automatic annotation (unreviewed entries).

Sub-pathway: FMN from riboflavin (ATP route)
Step 1 of 1: riboflavin kinase (EC 2.7.1.26); FAD synthase (EC 2.7.7.2). Genes: Desaf_1308 (F3YZ02)
  riboflavin + ATP = FMN + ADP + H(+) [RHEA:14357]
  FMN + ATP + H(+) = FAD + diphosphate [RHEA:17237]
